RNA biosynthesis > transcriptional regulation > C2C2 transcription factor superfamily > transcription factor (BBX-CO)
Zostera marina, MapMan bin assignment (PLAZA 5.0)

Identifier: 15.5.1.2
Parent bin: RNA biosynthesis > transcriptional regulation > C2C2 transcription factor superfamily

Genes assigned to this bin (12):
- Zosma01g14080
- Zosma01g40450
- Zosma01g41270
- Zosma02g16910
- Zosma03g02170
- Zosma03g06090
- Zosma03g09100
- Zosma04g00750
- Zosma05g21950
- Zosma05g26960
- Zosma05g28270
- Zosma640g00090
